Cell cycle organisation > cell cycle control > cyclin-dependent regulation > cyclin-dependent protein kinase complex > catalytic component CDKC
Cardamine hirsuta, MapMan bin assignment (PLAZA 5.0)

Identifier: 13.1.1.2.3
Parent bin: Cell cycle organisation > cell cycle control > cyclin-dependent regulation > cyclin-dependent protein kinase complex

Genes assigned to this bin (2):
- CARHR203030
- CARHR293810
